MapMan bin: Protein translocation > endoplasmic reticulum
Species: Eucalyptus grandis
Database: MapMan bin assignment (PLAZA 5.0)
Identifier: 23.3
Parent bin: Protein translocation
Child terms with annotated genes: Protein translocation > endoplasmic reticulum > co-translational insertion system (18); Protein translocation > endoplasmic reticulum > GET post-translational insertion system (4)

Protein translocation > endoplasmic reticulum > co-translational insertion system (18):
- Eucgr.A00001
- Eucgr.C02536
- Eucgr.L02527
- LOC104414174 (signal recognition particle receptor subunit beta)
- LOC104421378 (outer envelope protein 61)
- LOC104421511 (uncharacterized LOC104421511)
- LOC104426155 (protein transport protein Sec61 subunit gamma)
- LOC104427539 (signal recognition particle 9 kDa protein)
- LOC104433639 (signal recognition particle subunit SRP72)
- LOC104437520 (signal recognition particle receptor subunit alpha)
- LOC104438500 (signal recognition particle 54 kDa protein 2)
- LOC104440960 (signal recognition particle 14 kDa protein)
- LOC104448553 (protein transport protein Sec61 subunit alpha)
- LOC104450102 (protein transport protein Sec61 subunit alpha)
- LOC104450519 (signal recognition particle subunit SRP68)
- LOC104450574 (signal recognition particle 54 kDa protein 2)
- LOC104453607 (signal recognition particle 19 kDa protein)
- LOC104456011 (protein transport protein Sec61 subunit beta)

Protein translocation > endoplasmic reticulum > GET post-translational insertion system (4):
- LOC104418342 (uncharacterized LOC104418342)
- LOC104444288 (ATPase ARSA2)
- LOC104450506 (small glutamine-rich tetratricopeptide repeat-containing protein)
- LOC104454188 (Golgi to ER traffic protein 4 homolog)
